AMP biosynthesis via de novo pathway in Streptomyces murinus

Class: Purine metabolism. Proteins placed by automatic annotation (unreviewed entries).

Sub-pathway: AMP from IMP
Step 1 of 2: adenylosuccinate synthase (EC 6.3.4.4). Genes: purA (HDA42_004145, A0A7W3NQU1)
  IMP + L-aspartate + GTP = N(6)-(1,2-dicarboxyethyl)-AMP + GDP + phosphate + 2 H(+) [RHEA:15753]
Step 2 of 2: adenylosuccinate lyase (EC 4.3.2.2). Genes: HDA42_001447 (A0A7W3NKM0)
  N(6)-(1,2-dicarboxyethyl)-AMP = fumarate + AMP [RHEA:16853]
  (2S)-2-[5-amino-1-(5-phospho-beta-D-ribosyl)imidazole-4-carboxamido]succinate = 5-amino-1-(5-phospho-beta-D-ribosyl)imidazole-4-carboxamide + fumarate [RHEA:23920]
